# O-Antigen nucleotide sugar biosynthesis - Streptococcus dysgalactiae subsp. equisimilis RE378
KEGG pathway sda00541
Organism: Streptococcus dysgalactiae subsp. equisimilis RE378 (Prokaryotes > Bacteria > Bacilli > Streptococcus)
Genes are placed on KEGG's reference pathway by orthology. The organism may not use every step.
Class: Metabolism > Glycan biosynthesis and metabolism

The O-antigen is a repetitive glycan polymer with a repeat unit of two to six sugar residues, and comprises the outermost and immunogenic domain of the lipopolysaccharide (map00540). Most of the sugar residues are derived from nucleotide sugars and the genes for their biosynthesis seem to be well conserved among Gram-negative bacterial species. They include UDP-sugars synthesized from Glc-1P via UDP-Glc or from GlcNAc-1P via UDP-GlcNAc, GDP-sugars synthesized from Fru-6P via GDP-Man, and dTDP-sugars and CDP-sugars synthesized from Glc-1P via dTDP-Glc and CDP-Glc, respectively. CMP-sugars are also synthesized from UDP-GlcNAc. The O-antigen nucleotide sugar biosynthesis genes often form gene clusters with glycosyltransferase genes and other processing genes such as for translocation and polymerization.

dTDP-L-Rha biosynthesis, Glc-1P => dTDP-L-Rha (module M00793, partly present)
(1) D-Glucose 1-phosphate => dTDP-glucose. dTTP + D-Glucose 1-phosphate <=> Diphosphate + dTDP-glucose (R02328, EC 2.7.7.24). Catalysed by glucose-1-phosphate thymidylyltransferase: cpsFO (GGS_1155).
(2) dTDP-glucose => dTDP-4-oxo-6-deoxy-D-glucose. dTDP-glucose <=> dTDP-4-oxo-6-deoxy-D-glucose + H2O (R06513, EC 4.2.1.46). Catalysed by dTDP-glucose 4,6-dehydratase: cpsFQ (GGS_1153).
(3) dTDP-4-oxo-6-deoxy-D-glucose <=> dTDP-4-dehydro-beta-L-rhamnose (R06514, EC 5.1.3.13). Catalysed by dTDP-4-dehydrorhamnose 3,5-epimerase: cpsFP (GGS_1154).
(4) dTDP-4-dehydro-beta-L-rhamnose => dTDP-L-rhamnose. Reaction R02777. No gene is listed for this step.

Further reactions
* N-Acetylneuraminate => N-Acetyl-D-mannosamine. N-Acetylneuraminate <=> N-Acetyl-D-mannosamine + Pyruvate (R01811, EC 4.1.3.3). Catalysed by N-acetylneuraminate lyase: nanH (GGS_1778).
* D-Glucose 1-phosphate <=> UDP-glucose. UTP + D-Glucose 1-phosphate <=> Diphosphate + UDP-glucose (R00289, EC 2.7.7.9). Catalysed by UTP--glucose-1-phosphate uridylyltransferase: hasC (GGS_1804).
* N-Acetyl-alpha-D-glucosamine 1-phosphate => UDP-N-acetyl-alpha-D-glucosamine. UTP + N-Acetyl-alpha-D-glucosamine 1-phosphate <=> Diphosphate + UDP-N-acetyl-alpha-D-glucosamine (R00416, EC 2.7.7.23). Catalysed by bifunctional UDP-N-acetylglucosamine pyrophosphorylase / glucosamine-1-phosphate N-acetyltransferase: gcaD (GGS_0470).

Compounds on the reference map, across all species
UDP-glucose; UDP-N-acetyl-alpha-D-glucosamine; UDP-alpha-D-galactose; D-Fructose 6-phosphate; GDP-mannose; D-Glucose 1-phosphate; CMP-N-acetylneuraminate; UDP-glucuronate; UDP-N-acetyl-D-galactosamine; N-Acetylneuraminate; D-Mannose 6-phosphate; GDP-L-fucose; CDP-glucose; UDP-D-galacturonate; D-Mannose 1-phosphate; N-Acetyl-D-mannosamine; dTDP-4-dehydro-beta-L-rhamnose; dTDP-glucose; UDP-N-acetyl-D-mannosamine; CDP-4-dehydro-6-deoxy-D-glucose; GDP-4-dehydro-6-deoxy-D-mannose; CDP-abequose; UDP-L-iduronate; GDP-6-deoxy-D-talose; GDP-6-deoxy-D-mannose; dTDP-6-deoxy-beta-L-talose; dTDP-L-rhamnose; CDP-3,6-dideoxy-D-glucose; CDP-3,6-dideoxy-D-mannose; UDP-alpha-D-galactofuranose; dTDP-4-amino-4,6-dideoxy-D-glucose; CDP-4-dehydro-3,6-dideoxy-D-glucose; dTDP-4-amino-4,6-dideoxy-D-galactose; N-Acetyl-alpha-D-glucosamine 1-phosphate; UDP-N-acetyl-2-amino-2-deoxy-D-glucuronate; UDP-2-acetamido-4-dehydro-2,6-dideoxyglucose; UDP-2-acetamido-4-amino-2,4,6-trideoxy-alpha-D-glucose; dTDP-4-acetamido-4,6-dideoxy-D-glucose; UDP-N-acetyl-D-mannosaminouronate; dTDP-D-fucose; dTDP-4-oxo-6-deoxy-D-glucose; dTDP-3-oxo-6-deoxy-D-glucose; dTDP-3-amino-3,6-dideoxy-D-glucose; UDP-N-acetyl-D-galactosaminuronic acid; CDP-4-dehydro-3,6-dideoxy-D-glucose epimer; CDP-ascarylose; UDP-2,3-diacetamido-2,3-dideoxy-alpha-D-glucuronate; UDP-2,3-diacetamido-2,3-dideoxy-alpha-D-mannuronate; UDP-2-acetamido-2,6-dideoxy-beta-L-arabino-hexos-4-ulose; dTDP-3-amino-3,6-dideoxy-alpha-D-galactopyranose; dTDP-3-dehydro-6-deoxy-alpha-D-galactopyranose; UDP-4-amino-4,6-dideoxy-N-acetyl-beta-L-altrosamine; UDP-2,4-bis(acetamido)-2,4,6-trideoxy-beta-L-altropyranose; 2,4-Bis(acetamido)-2,4,6-trideoxy-beta-L-altropyranose; Pseudaminic acid; CMP-pseudaminic acid; dTDP-3-acetamido-3,6-dideoxy-alpha-D-galactopyranose; UDP-2-acetamido-3-amino-2,3-dideoxy-alpha-D-glucuronate; UDP-2-acetamido-2-deoxy-alpha-D-ribo-hex-3-uluronate; dTDP-4-acetamido-4,6-dideoxy-alpha-D-galactose; GDP-4-dehydro-3,6-dideoxy-alpha-D-mannose; GDP-beta-L-colitose; GDP-4-amino-4,6-dideoxy-alpha-D-mannose; GDP-4-acetamido-4,6-dideoxy-alpha-D-mannose; dTDP-alpha-D-fucofuranose; UDP-2-acetamido-2,6-dideoxy-beta-L-talose; UDP-2-acetamido-2,6-dideoxy-beta-L-lyxo-4-hexulose; UDP-N-acetyl-beta-L-fucosamine; UDP-2-acetamido-2-deoxy-alpha-D-galacturonamide; UDP-2,3-dideoxy-2-acetamido-3-acetamidino-alpha-D-mannuronic acid; UDP-2-acetamido-4-(D-alanylamino)-2,4,6-trideoxy-alpha-D-glucopyranose; UDP-2-acetamido-4-(D-alanylamino)-2,4,6-trideoxy-alpha-D-mannopyranose; 2-Acetamido-4-(D-alanylamino)-2,4,6-trideoxy-D-mannopyranose; 5-N-Acetyl-7-N-(D-alanyl)-legionaminic acid; CMP-5-N-acetyl-7-N-(D-alanyl)-legionaminic acid; UDP-2,4-diacetamido-2,4,6-trideoxy-beta-L-idose; UDP-2,4-diacetamido-2,4,6-trideoxy-beta-L-gulose; 2,4-Diacetamido-2,4,6-trideoxy-beta-L-gulose; 5,7-Diacetamido-3,5,7,9-tetradeoxy-L-glycero-D-galacto-non-2-ulosonic acid; CMP-5,7-diacetamido-3,5,7,9-tetradeoxy-L-glycero-D-galacto-non-2-ulosonic acid; dTDP-3-acetamido-3,6-dideoxy-alpha-D-glucose; UDP-2-acetamido-2,6-dideoxy-beta-L-mannose; UDP-2-acetamido-2,6-dideoxy-beta-L-glucose; UDP-2-acetamido-2,6-dideoxy-alpha-D-galactose; UDP-2-acetamido-2,6-dideoxy-alpha-D-glucose; UDP-2,6-dideoxy-2-acetamidino-beta-L-galactose; UDP-4-amino-4,6-dideoxy-N-acetyl-beta-L-idosamine; GDP-N-formyl-alpha-D-perosamine; UDP-2-acetamido-4-amino-2,4,6-trideoxy-D-galactose; UDP-2-acetamido-2-deoxy-L-altruronic acid

Related pathways
* Amino sugar and nucleotide sugar metabolism
